FAD biosynthesis in Flavihumibacter solisilvae

Class: Cofactor biosynthesis. Proteins placed by automatic annotation (unreviewed entries).

Sub-pathway: FAD from FMN
Step 1 of 1: FAD synthase (EC 2.7.7.2); riboflavin kinase (EC 2.7.1.26). Genes: OI18_08560 (A0A0C1L5X7)
  FMN + ATP + H(+) = FAD + diphosphate [RHEA:17237]
  riboflavin + ATP = FMN + ADP + H(+) [RHEA:14357]
